A KEGG organism pathway
Organism: Heterocephalus glaber (naked mole-rat) (Eukaryotes > Animals > Mammals > Rodents)
Genes are placed on KEGG's reference pathway by orthology. The organism may not use every step.

[Interactions and regulation (reference wiring, genes placed by orthology)]
* Key: -> activation, -| inhibition, => induced expression, =| repressed expression, --- binding, -+- dissociation, ..> indirect effect, -/- lost interaction, ... state change.
* Ptprc -> Lck; Fyn (dephosphorylation)
* Fyn -> Lck; Zap70 (phosphorylation)
* Lck -> Zap70 (phosphorylation)
* Zap70 --- Cd247; Dlg1
* Zap70 -> Mapk11 group (Mapk11, Mapk12, Mapk13, Mapk14); Lat; Lcp2 (phosphorylation)
* Cd247 --- Fyn (phosphorylation)
* Dlg1 --- Mapk11 group
* Mapk11 group -> Nfatc2/Nfatc1/Nfatc3 (indirect effect)
* Nfatc2/Nfatc1/Nfatc3 => Il2; Il4; Il5; Il10; Ifng; Csf2; Tnf; Cdk4
* Lat --- Grap2
* Grap2 --- Lcp2
* Cd4/Cd8a/Cd8b --- Lck
* Cd3e --- Fyn (phosphorylation)
* Cblb -| Lck; Fyn (ubiquitination)
* Cblb -| Zap70 (ubiquitination)
* Nck1/Nck2 --- Lcp2
* Nck1/Nck2 -> Pak1 group (Pak1, Pak2, Pak3, Pak4, Pak5, Pak6) (phosphorylation)
* Grb2 --- Lat
* Grb2 -> Sos2/Sos1
* Sos2/Sos1 -> Rasgrp1
* Rasgrp1 -> Hras/Kras/Nras
* Hras/Kras/Nras ..> Fos/Jun
* Hras/Kras/Nras -> Raf1
* Raf1 -> Map2k1/Map2k2 (phosphorylation)
* Map2k1/Map2k2 -> Mapk3/Mapk1 (phosphorylation)
* Mapk3/Mapk1 -> Fos/Jun (phosphorylation)
* Fos/Jun => Il2; Il4; Il5; Il10; Ifng; Csf2; Tnf; Cdk4
* Itk/Tec --- Lcp2
* Itk/Tec -> Vav1/Vav3/Vav2; Plcg1 (phosphorylation)
* Vav1/Vav3/Vav2 --- Lcp2
* Vav1/Vav3/Vav2 -> Cdc42/Rhoa/101711269 [CDC42]
* Plcg1 --- Lcp2; Lat
* Plcg1 is linked to Prkcq and Rasgrp1 via Diacylglycerol
* Plcg1 -> D-myo-Inositol 1,4,5-trisphosphate
* Prkcq -> Map3k7
* Prkcq -> Card11 (phosphorylation)
* Map3k7 -> Ikbkb (phosphorylation)
* Ikbkb phosphorylates Nfkbib/Nfkbia/Nfkbie
* Nfkbib/Nfkbia/Nfkbie -+- Nfkb1/Rela
* Nfkb1/Rela => Il2; Il4; Il5; Il10; Ifng; Csf2; Tnf; Cdk4
* Calcium cation -> Ppp3ca group (Ppp3ca, Ppp3cb, Ppp3cc, Ppp3r1, Ppp3r2)
* Ppp3ca group -> Nfatc2/Nfatc1/Nfatc3 (dephosphorylation)
* Ptpn6/Ptpn11 --- Pdcd1; Ctla4
* Ptpn6/Ptpn11 -| Zap70; Cd247; Pik3ca group (Pik3ca, Pik3cd, Pik3cb, Pik3r1, Pik3r3, Pik3r2) (dephosphorylation)
* Pdcd1 -> Ppp2ca group (Ppp2ca, Ppp2cb, Ppp2r1a, Ppp2r1b, Ppp2r2b, Ppp2r2a, Ppp2r2d, Ppp2r2c, Ppp2r3a, Ppp2r3c, Ppp2r3b, Ppp2r5b, Ppp2r5e, Ppp2r5a, Ppp2r5d, Ppp2r5c, 101704930 [PPP2R5])
* Ppp2ca group -| Akt1/Akt3/Akt2 (dephosphorylation)
* Akt1/Akt3/Akt2 -| Gsk3b (phosphorylation)
* Akt1/Akt3/Akt2 -> Map3k8 (phosphorylation)
* Map3k8 -> Map3k14 (phosphorylation)
* Map3k14 -> the complex of Ikbkb + Ikbkg + Chuk (phosphorylation)
* Gsk3b -| Nfatc2/Nfatc1/Nfatc3 (phosphorylation)
* Pik3ca group is linked to Akt1/Akt3/Akt2 via Phosphatidylinositol-3,4,5-trisphosphate
* Pik3ca group is linked to Pdpk1 (relation type not given)
* Pdpk1 -> Akt1/Akt3/Akt2 (phosphorylation)
* Bcl10 --- Map3k7
* the complex of Malt1 + Bcl10 + Card11 -> Ikbkg (ubiquitination)
* Map2k7 -> Map3k7; Mapk9/Mapk10/Mapk8 (phosphorylation)
* Mapk9/Mapk10/Mapk8 -> Fos/Jun (phosphorylation)
* Icos -> Cd40lg; Pik3ca group
* Cd28 -> Grb2; Pik3ca group

[Genes]
* Pik3ca (101711934): phosphatidylinositol-4,5-bisphosphate 3-kinase catalytic subunit alpha [K00922; EC 2.7.1.153]
* Pik3cd (101712941): phosphatidylinositol-4,5-bisphosphate 3-kinase catalytic subunit delta [K00922; EC 2.7.1.153]
* Pik3cb (101715249): phosphatidylinositol-4,5-bisphosphate 3-kinase catalytic subunit beta [K00922; EC 2.7.1.153]
* Plcg1 (101705192): phospholipase C gamma 1 [K01116; EC 3.1.4.11]
* Cdk4 (101702608): cyclin dependent kinase 4 [K02089; EC 2.7.11.22]
* Nfkb1 (101696485): nuclear factor kappa B subunit 1 [K02580]
* Nfkbib (101717375): NFKB inhibitor beta [K02581]
* Pik3r1 (101703691): phosphoinositide-3-kinase regulatory subunit 1 [K02649]
* Pik3r3 (101717096): phosphatidylinositol 3-kinase regulatory subunit gamma [K02649]
* Pik3r2 (101718815): phosphoinositide-3-kinase regulatory subunit 2 [K02649]
* Hras (101716053): HRas proto-oncogene, GTPase [K02833]
* Gsk3b (101701301): glycogen synthase kinase 3 beta [K03083; EC 2.7.11.26]
* Sos2 (101701753): SOS Ras/Rho guanine nucleotide exchange factor 2 [K03099]
* Sos1 (101707893): SOS Ras/Rac guanine nucleotide exchange factor 1 [K03099]
* Tnf (101718432): tumor necrosis factor [K03156]
* Cd40lg (101700616): CD40 ligand [K03161]
* Ppp2r1a (101703470): protein phosphatase 2 scaffold subunit Aalpha [K03456]
* Ppp2r1b (101722244): protein phosphatase 2 scaffold subunit Abeta [K03456]
* Ppp3ca (101698959): protein phosphatase 3 catalytic subunit alpha [K04348; EC 3.1.3.16]
* Ppp3cb (101708178): protein phosphatase 3 catalytic subunit beta [K04348; EC 3.1.3.16]
* Ppp3cc (101719947): protein phosphatase 3 catalytic subunit gamma [K04348; EC 3.1.3.16]
* Rasgrp1 (101699646): RAS guanyl releasing protein 1 [K04350]
* Ppp2r2b (101700573): protein phosphatase 2 regulatory subunit Bbeta [K04354]
* Ppp2r2a (101708645): protein phosphatase 2 regulatory subunit Balpha [K04354]
* Ppp2r2d (101709789): protein phosphatase 2 regulatory subunit Bdelta [K04354]
* Ppp2r2c (101711517): protein phosphatase 2 regulatory subunit Bgamma [K04354]
* Grb2 (101717035): growth factor receptor bound protein 2 [K04364]
* Raf1 (101721841): Raf-1 proto-oncogene, serine/threonine kinase [K04366; EC 2.7.11.1]
* Map2k1 (101715628): mitogen-activated protein kinase kinase 1 [K04368; EC 2.7.12.2]
* Map2k2 (101707562): mitogen-activated protein kinase kinase 2 [K04369; EC 2.7.12.2]
* Mapk3 (101702687): mitogen-activated protein kinase 3 [K04371; EC 2.7.11.24]
* Mapk1 (101706099): mitogen-activated protein kinase 1 [K04371; EC 2.7.11.24]
* Fos (101718383): Fos proto-oncogene, AP-1 transcription factor subunit [K04379]
* Ppp2ca (101707511): protein phosphatase 2 catalytic subunit alpha [K04382; EC 3.1.3.16]
* Ppp2cb (101726191): protein phosphatase 2 catalytic subunit beta [K04382; EC 3.1.3.16]
* Cdc42 (101701374): cell division cycle 42 [K04393]
* 101711269: cell division control protein 42 homolog [K04393]
* Pak1 (101713465): p21 (RAC1) activated kinase 1 [K04409; EC 2.7.11.1]
* Pak2 (101710712): p21 (RAC1) activated kinase 2 [K04410; EC 2.7.11.1]
* Map3k8 (101710286): mitogen-activated protein kinase kinase kinase 8 [K04415; EC 2.7.11.25]
* Map3k7 (101718269): mitogen-activated protein kinase kinase kinase 7 [K04427; EC 2.7.11.25]
* Map2k7 (101710666): mitogen-activated protein kinase kinase 7 [K04431; EC 2.7.12.2]
* Mapk9 (101698286): mitogen-activated protein kinase 9 [K04440; EC 2.7.11.24]
* Mapk10 (101712980): mitogen-activated protein kinase 10 [K04440; EC 2.7.11.24]
* Mapk8 (101715259): mitogen-activated protein kinase 8 [K04440; EC 2.7.11.24]
* Mapk11 (101705370): mitogen-activated protein kinase 11 [K04441; EC 2.7.11.24]
* Mapk12 (101706002): mitogen-activated protein kinase 12 [K04441; EC 2.7.11.24]
* Mapk13 (101715692): mitogen-activated protein kinase 13 [K04441; EC 2.7.11.24]
* Mapk14 (106007524): mitogen-activated protein kinase 14 [K04441; EC 2.7.11.24]
* Nfatc1 (101697946): nuclear factor of activated T-cells 1 [K04446]
* Jun (101722197): Jun proto-oncogene, AP-1 transcription factor subunit [K04448]
* Akt1 (101700695): AKT serine/threonine kinase 1 [K04456; EC 2.7.11.1]
* Akt3 (101701289): AKT serine/threonine kinase 3 [K04456; EC 2.7.11.1]
* Akt2 (101719164): AKT serine/threonine kinase 2 [K04456; EC 2.7.11.1]
* Map3k14 (101703313): mitogen-activated protein kinase kinase kinase 14 [K04466; EC 2.7.11.25]
* Chuk (101719306): conserved helix-loop-helix ubiquitous kinase [K04467; EC 2.7.11.10]
* Rhoa (101710109): ras homolog family member A [K04513]
* Ifng (101700722): interferon gamma [K04687]
* Nfkbia (101709256): NFKB inhibitor alpha [K04734]
* Rela (101716738): RELA proto-oncogene, NF-kB subunit [K04735]
* Csf2 (101724943): colony stimulating factor 2 [K05427]
* Il5 (101719528): interleukin 5 [K05428]
* Il2 (101720581): interleukin 2 [K05429]
* Il4 (101706414): interleukin 4 [K05430]
* Il10 (101708273): interleukin 10 [K05443]
* Ptpn6 (101725029): protein tyrosine phosphatase, non-receptor type 6 [K05697; EC 3.1.3.48]
* Fyn (101721279): FYN proto-oncogene, Src family tyrosine kinase [K05703; EC 2.7.10.2]
* Vav1 (101700388): vav guanine nucleotide exchange factor 1 [K05730]
* Vav3 (101716743): vav guanine nucleotide exchange factor 3 [K05730]
* Vav2 (101721831): vav guanine nucleotide exchange factor 2 [K05730]
* Pak3 (101712811): p21 (RAC1) activated kinase 3 [K05733; EC 2.7.11.1]
* Pak4 (101720492): p21 (RAC1) activated kinase 4 [K05734; EC 2.7.11.1]
* Pak6 (101706200): p21 (RAC1) activated kinase 6 [K05735; EC 2.7.11.1]
* Pak5 (101697197): p21 (RAC1) activated kinase 5 [K05736; EC 2.7.11.1]
* Lck (101714396): LCK proto-oncogene, Src family tyrosine kinase [K05856; EC 2.7.10.2]
* Nfkbie (101697721): NFKB inhibitor epsilon [K05872]
* Ppp3r1 (101706255): protein phosphatase 3 regulatory subunit B, alpha [K06268]
* Ppp3r2 (101710684): protein phosphatase 3 regulatory subunit B, beta [K06268]
* Pdpk1 (101709940): 3-phosphoinositide dependent protein kinase 1 [K06276; EC 2.7.11.1]
* Cd3d (101712534): CD3d molecule [K06450]
* Cd3e (101711464): CD3e molecule [K06451]
* Cd3g (101712197): CD3g molecule [K06452]
* Cd247 (101714962): CD247 molecule [K06453]
* Cd4 (101716842): CD4 molecule [K06454]
* Cd8a (101720748): CD8a molecule [K06458]
* Cd8b (101720046): CD8b molecule [K06459]
* Cd28 (101699716): CD28 molecule [K06470]
* Ptprc (101710515): protein tyrosine phosphatase, receptor type C [K06478; EC 3.1.3.48]
* Ctla4 (101722788): cytotoxic T-lymphocyte associated protein 4 [K06538]
* Icos (101699352): inducible T-cell costimulator [K06713]
* Pdcd1 (101725530): programmed cell death 1 [K06744]
* Ikbkb (101711077): inhibitor of nuclear factor kappa B kinase subunit beta [K07209; EC 2.7.11.10]
* Ikbkg (101712077): inhibitor of nuclear factor kappa B kinase subunit gamma [K07210]
* Ptpn11 (101701336): protein tyrosine phosphatase, non-receptor type 11 [K07293; EC 3.1.3.48]
* Zap70 (101716577): zeta-chain (TCR) associated protein kinase 70kDa [K07360; EC 2.7.10.2]
* Lcp2 (101705208): lymphocyte cytosolic protein 2 [K07361]
* Lat (101711455): linker for activation of T-cells [K07362]
* Itk (101710258): IL2 inducible T-cell kinase [K07363; EC 2.7.10.2]
* Tec (101712372): tec protein tyrosine kinase [K07364; EC 2.7.10.2]
* Nck1 (101702437): NCK adaptor protein 1 [K07365]
* Grap2 (101722049): GRB2-related adaptor protein 2 [K07366]
* Card11 (101696328): caspase recruitment domain-containing protein 11 [K07367]
* Bcl10 (101712563): B-cell CLL/lymphoma 10 [K07368]
* Malt1 (101718499): MALT1 paracaspase [K07369; EC 3.4.22.-]
* Kras (101718997): KRAS proto-oncogene, GTPase [K07827]
* Nras (101719269): neuroblastoma RAS viral oncogene homolog [K07828]
* 101714129: T-cell receptor beta-1 chain C region [K10785]
* Ppp2r3a (101697272): protein phosphatase 2 regulatory subunit B''alpha [K11583]
* Ppp2r3c (101709952): protein phosphatase 2 regulatory subunit B''gamma [K11583]
* Ppp2r3b (101726501): protein phosphatase 2 regulatory subunit B''beta [K11583]
* 101704930: serine/threonine-protein phosphatase 2A 56 kDa regulatory subunit alpha isoform-like [K11584]
* Ppp2r5b (101706140): protein phosphatase 2 regulatory subunit B'beta [K11584]
* Ppp2r5e (101711583): protein phosphatase 2 regulatory subunit B'epsilon [K11584]
* Ppp2r5a (101712512): protein phosphatase 2 regulatory subunit B'alpha [K11584]
* Ppp2r5d (101724057): protein phosphatase 2 regulatory subunit B'delta [K11584]
* Ppp2r5c (101726315): protein phosphatase 2 regulatory subunit B'gamma [K11584]
* Dlg1 (101716409): discs large MAGUK scaffold protein 1 [K12076]
* Nfatc2 (101722005): nuclear factor of activated T-cells 2 [K17332]
* Nfatc3 (101696341): nuclear factor of activated T-cells 3 [K17333]
* Prkcq (101724103): protein kinase C theta [K18052; EC 2.7.11.13]
* Nck2 (101720865): NCK adaptor protein 2 [K19862]
* Cblb (101719173): Cbl proto-oncogene B [K22517; EC 2.3.2.27]

The pathway described above: T cell receptor signaling pathway - Heterocephalus glaber (naked mole-rat)
KEGG pathway hgl04660
Class: Organismal Systems > Immune system

Activation of T lymphocytes is a key event for an efficient response of the immune system. It requires the involvement of the T-cell receptor (TCR) as well as costimulatory molecules such as CD28. Engagement of these receptors through the interaction with a foreign antigen associated with major histocompatibility complex molecules and CD28 counter-receptors B7.1/B7.2, respectively, results in a series of signaling cascades. These cascades comprise an array of protein-tyrosine kinases, phosphatases, GTP-binding proteins and adaptor proteins that regulate generic and specialised functions, leading to T-cell proliferation, cytokine production and differentiation into effector cells.
